One subsystem of EMBL GEMs Marinovum algicola DG 898, a genome-scale metabolic model of Marinovum algicola DG 898: 23 reactions and 22 genes.
The model file names no subsystems; reactions are grouped by the subsystem or pathway that their identifiers have in BiGG, VMH, KEGG or MetaCyc, so a group may be only a fragment of its pathway.

reaction | equation | compartment | EC | gene rule | PMID
Adenylosuccinate synthase | L-Aspartate + GTP + IMP -> N6-(1,2-Dicarboxyethyl)-AMP + GDP + 2 H+ + Phosphate | cytosol | 6.3.4.4 | WP_048532162.1 | -
Adenylsuccinate lyase | N6-(1,2-Dicarboxyethyl)-AMP <-> AMP + Fumarate | cytosol | 4.3.2.2 | WP_048531056.1 | -
Adenylosuccinate lyase | (S)-2-[5-Amino-1-(5-phospho-D-ribosyl)imidazole-4-carboxamido]succinate <-> 5-Amino-1-(5-Phospho-D-ribosyl)imidazole-4-carboxamide + Fumarate | cytosol | 4.3.2.2 | WP_048531056.1 | -
Phosphoribosylaminoimidazolecarboxamide formyltransferase | 10-Formyltetrahydrofolate + 5-Amino-1-(5-Phospho-D-ribosyl)imidazole-4-carboxamide <-> 5-Formamido-1-(5-phospho-D-ribosyl)imidazole-4-carboxamide + 5,6,7,8-Tetrahydrofolate | cytosol | 2.1.2.3 | purH [WP_048533412_1] | -
IMP cyclohydrolase | H2O + IMP <-> 5-Formamido-1-(5-phospho-D-ribosyl)imidazole-4-carboxamide | cytosol | 3.5.4.10 | purH [WP_048533412_1] | -
Phosphoribosylglycinamide formyltransferase | 10-Formyltetrahydrofolate + N1-(5-Phospho-D-ribosyl)glycinamide <-> N2-Formyl-N1-(5-phospho-D-ribosyl)glycinamide + H+ + 5,6,7,8-Tetrahydrofolate | cytosol | 2.1.2.2 | purN [WP_048531694_1] | -
Phosphoribosylformylglycinamidine synthase | ATP + N2-Formyl-N1-(5-phospho-D-ribosyl)glycinamide + L-Glutamine + H2O -> ADP + 2-(Formamido)-N1-(5-phospho-D-ribosyl)acetamidine + L-Glutamate + H+ + Phosphate | cytosol | 6.3.5.3 | WP_048531934.1 | -
Phosphoribosylaminoimidazole synthase | ATP + 2-(Formamido)-N1-(5-phospho-D-ribosyl)acetamidine -> ADP + 5-amino-1-(5-phospho-D-ribosyl)imidazole + 2 H+ + Phosphate | cytosol | 6.3.3.1 | WP_048531691.1 | -
Phosphoribosylaminoimidazole carboxylase | 5-amino-1-(5-phospho-D-ribosyl)imidazole + ATP + Bicarbonate -> 5-phosphoribosyl-5-carboxyaminoimidazole + ADP + H+ + Phosphate | cytosol | 6.3.4.18 | WP_048534411.1 | -
Phosphoribosylaminoimidazole carboxylase (mutase rxn) | 5-amino-1-(5-phospho-D-ribosyl)imidazole-4-carboxylate <-> 5-phosphoribosyl-5-carboxyaminoimidazole | cytosol | 5.4.99.18 | purE [WP_048532826_1] or WP_048534411.1 | -
Aspartate carbamoyltransferase | L-Aspartate + Carbamoyl phosphate -> N-Carbamoyl-L-aspartate + H+ + Phosphate | cytosol | 2.1.3.2 | WP_048533658.1 | -
Dihydroorotase | (S)-Dihydroorotate + H2O <-> N-Carbamoyl-L-aspartate + H+ | cytosol | 3.5.2.3 | WP_048529677.1 or WP_048532257.1 | -
CTP synthase (glutamine) | ATP + L-Glutamine + H2O + UTP -> ADP + CTP + L-Glutamate + 2 H+ + Phosphate | cytosol | 6.3.4.2 | WP_048532165.1 | -
Dihydoorotic acid dehydrogenase (quinone8) | (S)-Dihydroorotate + Ubiquinone-8 -> Orotate + Ubiquinol-8 | cytosol | - | - | -
Orotate phosphoribosyltransferase | Orotidine 5'-phosphate + Diphosphate <-> Orotate + 5-Phospho-alpha-D-ribose 1-diphosphate | cytosol | 2.4.2.10 | WP_048532258.1 | -
Glutamine phosphoribosyldiphosphate amidotransferase | L-Glutamine + H2O + 5-Phospho-alpha-D-ribose 1-diphosphate -> L-Glutamate + Diphosphate + 5-Phospho-beta-D-ribosylamine | cytosol | 2.4.2.14 | purF [WP_048533861_1] | -
Phosphoribosylglycinamide synthase | ATP + Glycine + 5-Phospho-beta-D-ribosylamine <-> ADP + N1-(5-Phospho-D-ribosyl)glycinamide + H+ + Phosphate | cytosol | 6.3.4.13 | WP_048530672.1 or WP_048531691.1 | -
IMP dehydrogenase | H2O + IMP + NAD+ -> H+ + NADH + Xanthosine 5'-phosphate | cytosol | 1.1.1.205 | WP_048531423.1 or WP_048536008.1 | -
GMP synthase | ATP + Ammonium + Xanthosine 5'-phosphate -> AMP + GMP + 2 H+ + Diphosphate | cytosol | 6.3.5.2 | WP_048532172.1 | -
Guanylate kinase  GMPdATP | DATP + GMP <-> DADP + GDP | cytosol | 2.7.4.8 | WP_048536009.1 | -
GMP synthase | ATP + L-Glutamine + H2O + Xanthosine 5'-phosphate -> AMP + L-Glutamate + GMP + 2 H+ + Diphosphate | cytosol | 6.3.5.2 | WP_048531202.1 or WP_048532172.1 | -
Orotidine-5'-phosphate decarboxylase | H+ + Orotidine 5'-phosphate -> CO2 + UMP | cytosol | 4.1.1.23 | WP_048529535.1 | -
Phosphoribosylaminoimidazolesuccinocarboxamide synthase | 5-amino-1-(5-phospho-D-ribosyl)imidazole-4-carboxylate + L-Aspartate + ATP -> (S)-2-[5-Amino-1-(5-phospho-D-ribosyl)imidazole-4-carboxamido]succinate + ADP + H+ + Phosphate | cytosol | 6.3.2.6 | WP_048531512.1 | -

Genes: WP_048531056.1, WP_048532162.1, purH, WP_048534411.1, purE, WP_048533658.1, WP_048532165.1, WP_048529677.1, WP_048532257.1, purN, WP_048536009.1, purF, WP_048532172.1, WP_048531202.1, WP_048531423.1, WP_048536008.1, WP_048529535.1, WP_048532258.1, WP_048530672.1, WP_048531691.1, WP_048531512.1, WP_048531934.1

Subsystem: Purine and Pyrimidine Biosynthesis